Organism: Petasospora fabianii. Proteins placed by automatic annotation (unreviewed entries).

Member: glycine hydroxymethyltransferase (EC 2.1.2.1). Genes: BON22_2672 (A0A061B3Z4), BON22_3715 (A0A1V2L413)
  (6R)-5,10-methylene-5,6,7,8-tetrahydrofolate + glycine + H2O = (6S)-5,6,7,8-tetrahydrofolate + L-serine [RHEA:15481]
Member: methylenetetrahydrofolate dehydrogenase (NADP(+)) (EC 1.5.1.5); methenyltetrahydrofolate cyclohydrolase (EC 3.5.4.9); formate--tetrahydrofolate ligase (EC 6.3.4.3). Genes: BON22_3528 (A0A1V2L3Y4), BON22_2009 (A0A1V2LA68)
  (6R)-5,10-methylene-5,6,7,8-tetrahydrofolate + NADP(+) = (6R)-5,10-methenyltetrahydrofolate + NADPH [RHEA:22812]
  (6R)-5,10-methenyltetrahydrofolate + H2O = (6R)-10-formyltetrahydrofolate + H(+) [RHEA:23700]
  (6S)-5,6,7,8-tetrahydrofolate + formate + ATP = (6R)-10-formyltetrahydrofolate + ADP + phosphate [RHEA:20221]
Other members. Genes: BON22_1043 (A0A061BBE2), BON22_1733 (A0A1V2L923)

Pathway: tetrahydrofolate interconversion (one-carbon metabolism) in Petasospora fabianii.
